# Autophagy - animal - Vulpes lagopus (Arctic fox)
KEGG pathway vlg04140
Organism: Vulpes lagopus (Arctic fox) (Eukaryotes > Animals > Mammals > Carnivora)
Derived from the reference map by orthology, which does not show that the pathway is active here.
Class: Cellular Processes > Transport and catabolism

## Interactions and regulation (reference wiring, genes placed by orthology)
* Key: -> activation, -| inhibition, => induced expression, =| repressed expression, --- binding, -+- dissociation, ..> indirect effect, -/- lost interaction, ... state change.
* the complex of IGF1R + INS -> IRS1/IRS2/IRS4
* the complex of IGF1R + INS -> HRAS group (HRAS, KRAS, NRAS, MRAS, RRAS, RRAS2, 121482551 [RRAS2]) (indirect effect)
* IRS1/IRS2/IRS4 -> PIK3CA group (PIK3CA, PIK3CB, PIK3CD, PIK3R2, PIK3R1, 121481416 [PIK3R1_2_3])
* PIK3CA group -> Phosphatidylinositol-3,4,5-trisphosphate (phosphorylation)
* Phosphatidylinositol-3,4,5-trisphosphate -> PDPK1
* PDPK1 -> AKT2 group (AKT2, AKT3, AKT1, 121482375 [AKT]) (phosphorylation)
* AKT2 group -| the complex of TSC2 + TSC1 (phosphorylation)
* the complex of TSC2 + TSC1 -| RHEB
* RHEB -> the complex of RPTOR + DEPTOR + MTOR + AKT1S1 + MLST8
* the complex of RPTOR + DEPTOR + MTOR + AKT1S1 + MLST8 -> 121481282 [IGBP1]; RPS6KB2/RPS6KB1
* the complex of RPTOR + DEPTOR + MTOR + AKT1S1 + MLST8 -| ULK1/ULK2; ATG13 (phosphorylation)
* RPS6KB2/RPS6KB1 -| IRS1/IRS2/IRS4 (indirect effect)
* 121481282 [IGBP1] -> PPP2CB/PPP2CA
* PPP2CB/PPP2CA -| ULK1/ULK2 (dephosphorylation)
* ULK1/ULK2 -> ATG2A/ATG2B; RB1CC1; ATG13; BECN1/BECN2; AMBRA1; SMCR8 (phosphorylation)
* ULK1/ULK2 -> ATG14
* ULK1/ULK2 --- ATG101
* ATG13 -> ATG9A/ATG9B; ATG14; VMP1
* ATG13 --- RB1CC1; ATG101
* RB1CC1 -> ATG16L1/ATG16L2
* VMP1 -> BECN1/BECN2
* BECN1/BECN2 -> NRBF2; PIK3C3
* NRBF2 -> PIK3C3
* PIK3C3 -> 1-Phosphatidyl-D-myo-inositol (phosphorylation)
* ATG14 -> NRBF2
* ATG14 --- BECN1/BECN2
* ATG2A/ATG2B --- WIPI1 group (WIPI1, WIPI2, WDR45B, WDR45, 121499726 [WIPI1_2])
* WIPI1 group -> ATG16L1/ATG16L2
* AMBRA1 -> BECN1/BECN2 (phosphorylation)
* AMBRA1 -> TRAF6
* TRAF6 -> ULK1/ULK2 (ubiquitination)
* HRAS group -> PDPK1 (indirect effect)
* HRAS group -> RAF1
* RAF1 -> MAP2K1/MAP2K2 (phosphorylation)
* MAP2K1/MAP2K2 -> MAPK1/MAPK3 (phosphorylation)
* MAPK1/MAPK3 -> the complex of TSC2 + TSC1 (phosphorylation)
* PTEN -| Phosphatidylinositol-3,4,5-trisphosphate (dephosphorylation)
* DEPTOR -| MTOR
* the complex of TBK1 + TANK -> SMCR8 (phosphorylation)
* the complex of C9orf72 + WDR41 + SMCR8 -> RAB8A/RAB39B
* RAB8A/RAB39B --- GDP
* RAB8A/RAB39B --- GTP
* RAB8A/RAB39B -> SQSTM1
* RAB1A -> C9orf72
* C9orf72 --- ULK1/ULK2; ATG13; RB1CC1
* HIF1A -> DDIT4; BNIP3 (indirect effect)
* BNIP3 -| RHEB; the complex of BCL2 + BCL2L1
* the complex of BCL2 + BCL2L1 -| BECN1/BECN2
* DDIT4 -> the complex of TSC2 + TSC1
* PRKCD -> MAPK8/MAPK10/MAPK9
* MAPK8/MAPK10/MAPK9 -| the complex of BCL2 + BCL2L1 (phosphorylation)
* the complex of RRAGB/RRAGA + RRAGC/RRAGD/121483934 [RRAGC_D] -> the complex of RPTOR + DEPTOR + MTOR + AKT1S1 + MLST8
* MLST8 --- MTOR
* STK11 -> PRKAA1/PRKAA2 (phosphorylation)
* PRKAA1/PRKAA2 -> the complex of TSC2 + TSC1 (phosphorylation)
* PRKAA1/PRKAA2 -| RPTOR (phosphorylation)
* RPTOR --- MTOR
* CAMKK2 -> PRKAA1/PRKAA2 (phosphorylation)
* MAP3K7 -> PRKAA1/PRKAA2 (phosphorylation)
* PRKACB/PRKACA -| PRKAA1/PRKAA2; ULK1/ULK2; ATG13; GABARAPL1 group (GABARAPL1, GABARAPL2, GABARAP, MAP1LC3A, MAP1LC3C, MAP1LC3B) (phosphorylation)
* PRKACB/PRKACA -> AKT1S1 (phosphorylation)
* AKT1S1 -| MTOR; RPTOR
* ITPR1 -| BECN1/BECN2
* TP53INP2 -> VMP1; GABARAPL1 group
* STX17 -> ATG14
* SUPT20H group (SUPT20H, 121482441 [SUPT20H], 121482442 [SUPT20H], 121483016 [SUPT20H]) -> ATG9A/ATG9B
* SH3GLB1 -> UVRAG; ATG9A/ATG9B
* UVRAG -| ATG14 (indirect effect)
* UVRAG -> RUBCN; BECN1/BECN2
* RUBCN -| PIK3C3 (indirect effect)
* ERN1 -> MAPK8/MAPK10/MAPK9 (indirect effect)
* EIF2AK3 phosphorylates EIF2S1
* EIF2AK4 phosphorylates EIF2S1
* DAPK1/DAPK2/DAPK3 -> BECN1/BECN2 (phosphorylation)
* BAD -| the complex of BCL2 + BCL2L1
* HMGB1/121494150 [HMGB1] -> BECN1/BECN2
* PIK3R4 -> PIK3C3
* MTMR4/MTMR3 -| 1-Phosphatidyl-1D-myo-inositol 3-phosphate (dephosphorylation)
* 1-Phosphatidyl-1D-myo-inositol 3-phosphate -> WIPI1 group; ZFYVE1
* MTMR14 -| 1-Phosphatidyl-1D-myo-inositol 3-phosphate (dephosphorylation)
* ATG7 -> ATG12; GABARAPL1 group
* ATG12 --- ATG5
* ATG10 -> ATG12
* ATG16L1/ATG16L2 --- the complex of ATG5 + ATG12
* RAB33B -> ATG16L1/ATG16L2
* the complex of ATG12 + ATG5 + ATG16L1/ATG16L2 -> ATG3
* the complex of ATG12 + ATG5 + ATG16L1/ATG16L2 -> GABARAPL1 group (indirect effect)
* ATG3 -> GABARAPL1 group
* PRKCQ -> GABARAPL1 group (indirect effect)
* ATG4A group (ATG4A, ATG4D, ATG4B, ATG4C) -> GABARAPL1 group
* CFLAR -| ATG3
* Phosphatidylethanolamine --- GABARAPL1 group
* GABARAPL1 group --- SQSTM1 group (SQSTM1, NBR1, OPTN, CALCOCO2, TAX1BP1, WDFY3)
* SQSTM1 group --- UBA52 group (UBA52, RPS27A, UBB, UBC, 121484819 [RP-L40e], 121477878 [RP-S27Ae], 121483090 [RP-S27Ae], 121487133 [UBB_C])
* STX17 --- SNAP29
* SNAP29 --- VAMP8/121490529 [VAMP8]
* YKT6 --- SNAP29
* SNAP29 --- STX7
* GABARAPL1 group --- EPG5; VPS11 group (VPS11, VPS16, VPS18, VPS33A, VPS39, VPS41); BIRC6; GORASP2/GORASP1
* EPG5 --- RAB7A/RAB7B
* GORASP2/GORASP1 --- LAMP1/LAMP2
* VPS11 group --- RAB7A/RAB7B

## Genes
* PIK3C3 (121491613): phosphatidylinositol 3-kinase catalytic subunit type 3 isoform X1 [K00914; EC 2.7.1.137]
* PIK3CA (121477352): phosphatidylinositol 4,5-bisphosphate 3-kinase catalytic subunit alpha isoform [K00922; EC 2.7.1.153]
* PIK3CB (121478805): phosphatidylinositol 4,5-bisphosphate 3-kinase catalytic subunit beta isoform [K00922; EC 2.7.1.153]
* PIK3CD (121499678): phosphatidylinositol 4,5-bisphosphate 3-kinase catalytic subunit delta isoform isoform X1 [K00922; EC 2.7.1.153]
* PTEN (121475822): phosphatidylinositol 3,4,5-trisphosphate 3-phosphatase and dual-specificity protein phosphatase PTEN isoform X1 [K01110; EC 3.1.3.16, 3.1.3.48, 3.1.3.67]
* CTSB (121496786): cathepsin B isoform X1 [K01363; EC 3.4.22.1]
* CTSL (121478216): LOW QUALITY PROTEIN: procathepsin L [K01365; EC 3.4.22.15]
* 121483019: procathepsin L-like [K01365; EC 3.4.22.15]
* 121484184: procathepsin L-like [K01365; EC 3.4.22.15]
* CTSV (121485705): cathepsin L2 [K01365; EC 3.4.22.15]
* CTSD (121471871): cathepsin D [K01379; EC 3.4.23.5]
* BAD (121501608): bcl2-associated agonist of cell death [K02158]
* BCL2 (121481811): apoptosis regulator Bcl-2 isoform X1 [K02161]
* 121481416: phosphoinositide-3-kinase regulatory subunit alpha/beta/delta [K02649]
* PIK3R2 (121494738): phosphatidylinositol 3-kinase regulatory subunit beta [K02649]
* PIK3R1 (121496480): phosphatidylinositol 3-kinase regulatory subunit alpha isoform X1 [K02649]
* HRAS (121472124): GTPase HRas isoform X1 [K02833]
* 121484819: ubiquitin-60S ribosomal protein L40-like [K02927]
* UBA52 (121495766): ubiquitin-60S ribosomal protein L40 [K02927]
* 121477878: ubiquitin-40S ribosomal protein S27a-like [K02977]
* 121483090: ubiquitin-40S ribosomal protein S27a-like [K02977]
* RPS27A (121491317): ubiquitin-40S ribosomal protein S27a [K02977]
* TRAF6 (121471306): TNF receptor-associated factor 6 [K03175; EC 2.3.2.27]
* EIF2S1 (121493546): eukaryotic translation initiation factor 2 subunit 1 [K03237]
* PRKACB (121486651): cAMP-dependent protein kinase catalytic subunit beta isoform X1 [K04345; EC 2.7.11.11]
* PRKACA (121495416): cAMP-dependent protein kinase catalytic subunit alpha [K04345; EC 2.7.11.11]
* RAF1 (121494281): RAF proto-oncogene serine/threonine-protein kinase isoform X1 [K04366; EC 2.7.11.1]
* MAP2K1 (121484067): dual specificity mitogen-activated protein kinase kinase 1 isoform X1 [K04368; EC 2.7.12.2]
* MAP2K2 (121495470): dual specificity mitogen-activated protein kinase kinase 2 [K04369; EC 2.7.12.2]
* MAPK1 (121475510): mitogen-activated protein kinase 1 [K04371; EC 2.7.11.24]
* MAPK3 (121486545): mitogen-activated protein kinase 3 [K04371; EC 2.7.11.24]
* PPP2CB (121489947): serine/threonine-protein phosphatase 2A catalytic subunit beta isoform [K04382; EC 3.1.3.16]
* PPP2CA (121495681): serine/threonine-protein phosphatase 2A catalytic subunit alpha isoform [K04382; EC 3.1.3.16]
* MAP3K7 (121496257): mitogen-activated protein kinase kinase kinase 7 isoform X1 [K04427; EC 2.7.11.25]
* MAPK8 (121482830): mitogen-activated protein kinase 8 isoform X1 [K04440; EC 2.7.11.24]
* MAPK10 (121493739): mitogen-activated protein kinase 10 isoform X1 [K04440; EC 2.7.11.24]
* MAPK9 (121494640): mitogen-activated protein kinase 9 isoform X1 [K04440; EC 2.7.11.24]
* AKT2 (121482033): RAC-beta serine/threonine-protein kinase [K04456; EC 2.7.11.1]
* 121482375: LOW QUALITY PROTEIN: RAC-gamma serine/threonine-protein kinase-like [K04456; EC 2.7.11.1]
* AKT3 (121488903): RAC-gamma serine/threonine-protein kinase isoform X1 [K04456; EC 2.7.11.1]
* AKT1 (121493415): RAC-alpha serine/threonine-protein kinase [K04456; EC 2.7.11.1]
* INS (121471415): insulin [K04526]
* BCL2L1 (121478042): bcl-2-like protein 1 [K04570]
* RPS6KB2 (121471453): ribosomal protein S6 kinase beta-2 isoform X1 [K04688; EC 2.7.11.1]
* RPS6KB1 (121472885): ribosomal protein S6 kinase beta-1 isoform X1 [K04688; EC 2.7.11.1]
* CFLAR (121480765): CASP8 and FADD-like apoptosis regulator [K04724]
* ITPR1 (121495032): inositol 1,4,5-trisphosphate receptor type 1 isoform X1 [K04958]
* IGF1R (121490029): insulin-like growth factor 1 receptor isoform X1 [K05087; EC 2.7.10.1]
* TBK1 (121491543): serine/threonine-protein kinase TBK1 isoform X1 [K05410; EC 2.7.11.10]
* PRKCD (121495996): protein kinase C delta type isoform X1 [K06068; EC 2.7.11.13]
* PDPK1 (121488142): 3-phosphoinositide-dependent protein kinase 1 isoform X1 [K06276; EC 2.7.11.1]
* LAMP1 (121476972): lysosome-associated membrane glycoprotein 1 isoform X1 [K06528]
* LAMP2 (121482838): lysosome-associated membrane glycoprotein 2 isoform X1 [K06528]
* IRS2 (121476873): insulin receptor substrate 2 isoform X1 [K07187]
* PRKAA1 (121486591): 5'-AMP-activated protein kinase catalytic subunit alpha-1 isoform X1 [K07198; EC 2.7.11.31]
* PRKAA2 (121499646): 5'-AMP-activated protein kinase catalytic subunit alpha-2 isoform X1 [K07198; EC 2.7.11.31]
* MTOR (121496713): serine/threonine-protein kinase mTOR [K07203; EC 2.7.11.1]
* RPTOR (121472564): regulatory-associated protein of mTOR isoform X1 [K07204]
* TSC1 (121473130): hamartin [K07206]
* TSC2 (121487228): tuberin isoform X1 [K07207]
* RHEB (121489596): GTP-binding protein Rheb isoform X1 [K07208]
* STK11 (121494342): serine/threonine-protein kinase STK11 isoform X1 [K07298; EC 2.7.11.1]
* CAMKK2 (121475308): calcium/calmodulin-dependent protein kinase kinase 2 isoform X1 [K07359; EC 2.7.11.17]
* KRAS (121479900): GTPase KRas isoform X1 [K07827]
* NRAS (121491321): GTPase NRas [K07828]
* RRAS (121485834): ras-related protein R-Ras [K07829]
* RRAS2 (121476254): Ras-related protein R-Ras2 [K07830]
* 121482551: Ras-related protein R-Ras2 [K07830]
* MRAS (121478704): ras-related protein M-Ras isoform X1 [K07831]
* RAB1A (121492084): ras-related protein Rab-1A [K07874]
* RAB7A (121494780): Ras-related protein Rab-7A [K07897; EC 3.6.5.2]
* RAB7B (121471800): Ras-related protein Rab-7B [K07898]
* RAB8A (121495907): ras-related protein Rab-8A [K07901]
* RAB33B (121493621): Ras-related protein Rab-33B [K07920]
* RAB39B (121482290): ras-related protein Rab-39B [K07925]
* MLST8 (121487687): target of rapamycin complex subunit LST8 [K08266]
* HIF1A (121493333): hypoxia-inducible factor 1 alpha [K08268]
* ULK2 (121499608): serine/threonine-protein kinase ULK2 isoform X1 [K08269; EC 2.7.11.1]
* DDIT4 (121486090): DNA damage-inducible transcript 4 protein [K08270]
* ATG13 (121501622): autophagy-related protein 13 isoform X1 [K08331]
* PIK3R4 (121478786): phosphoinositide 3-kinase regulatory subunit 4 [K08333; EC 2.7.11.1]
* BECN1 (121473902): beclin-1 isoform X1 [K08334]
* BECN2 (121487649): beclin-2 [K08334]
* ATG12 (121494431): ubiquitin-like protein ATG12 [K08336]
* ATG7 (121495576): ubiquitin-like modifier-activating enzyme ATG7 [K08337]
* ATG5 (121493939): autophagy protein 5 isoform X1 [K08339]
* GABARAPL1 (121480056): gamma-aminobutyric acid receptor-associated protein-like 1 [K08341]
* GABARAPL2 (121499669): gamma-aminobutyric acid receptor-associated protein-like 2 [K08341]
* GABARAP (121499686): gamma-aminobutyric acid receptor-associated protein [K08341]
* ATG4A (121483602): cysteine protease ATG4 [K08342; EC 3.4.22.-]
* ATG4D (121495834): cysteine protease ATG4 [K08342; EC 3.4.22.-]
* ATG4B (121496552): cysteine protease ATG4 [K08342; EC 3.4.22.-]
* ATG4C (121499938): cysteine protease ATG4 [K08342; EC 3.4.22.-]
* ATG3 (121500231): ubiquitin-like-conjugating enzyme ATG3 [K08343]
* STX7 (121484271): syntaxin 7 [K08488]
* STX17 (121494572): syntaxin 17 [K08491]
* SNAP29 (121475570): synaptosomal-associated protein 29 [K08509]
* 121490529: vesicle-associated membrane protein 8 [K08512]
* VAMP8 (121491120): vesicle-associated membrane protein 8 [K08512]
* YKT6 (121489110): synaptobrevin homolog YKT6 [K08516]
* UBC (121475451): LOW QUALITY PROTEIN: polyubiquitin-C [K08770]
* 121487133: polyubiquitin-like [K08770]
* UBB (121500166): polyubiquitin-B [K08770]
* DAPK1 (121483960): death-associated protein kinase 1 [K08803; EC 2.7.11.1]
* DAPK2 (121484328): death-associated protein kinase 2 isoform X1 [K08803; EC 2.7.11.1]
* DAPK3 (121495761): death-associated protein kinase 3 [K08803; EC 2.7.11.1]
* ERN1 (121473044): serine/threonine-protein kinase/endoribonuclease IRE1 isoform X1 [K08852; EC 2.7.11.1, 3.1.26.-]
* EIF2AK3 (121491533): eukaryotic translation initiation factor 2-alpha kinase 3 [K08860; EC 2.7.11.1]
* MAP1LC3A (121478113): microtubule-associated proteins 1A/1B light chain 3A [K10435]
* MAP1LC3C (121487644): microtubule-associated proteins 1A/1B light chain 3C [K10435]
* MAP1LC3B (121499267): microtubule-associated proteins 1A/1B light chain 3B [K10435]
* BIRC6 (121490419): baculoviral IAP repeat-containing protein 6 isoform X1 [K10586; EC 2.3.2.23]
* 121494150: high mobility group protein B1-like [K10802]
* HMGB1 (121497506): high mobility group protein B1 [K10802]
* SH3GLB1 (121488259): endophilin-B1 [K11248]
* TANK (121501631): TRAF family member-associated NF-kappa-B activator isoform X1 [K12650]
* SQSTM1 (121494449): sequestosome-1 isoform X1 [K14381]
* BNIP3 (121484415): BCL2/adenovirus E1B 19 kDa protein-interacting protein 3 [K15464]
* IRS1 (121496830): insulin receptor substrate 1 [K16172]
* AKT1S1 (121484108): proline-rich AKT1 substrate 1 isoform X1 [K16184]
* RRAGB (121483435): Ras-related GTP-binding protein A/B [K16185]
* RRAGA (121495484): Ras-related GTP-binding protein A/B [K16185]
* RRAGC (121481593): Ras-related GTP-binding protein C/D [K16186]
* 121483934: Ras-related GTP-binding protein C/D [K16186]
* RRAGD (121498784): Ras-related GTP-binding protein C/D [K16186]
* EIF2AK4 (121484818): eIF-2-alpha kinase GCN2 isoform X1 [K16196; EC 2.7.11.1]
* IRS4 (121483169): insulin receptor substrate 4 [K17446]
* RB1CC1 (121498508): RB1-inducible coiled-coil protein 1 isoform X1 [K17589]
* ZFYVE1 (121493396): zinc finger FYVE domain-containing protein 1 [K17603]
* 121481282: immunoglobulin-binding protein 1-like [K17606]
* ATG10 (121489285): ubiquitin-like-conjugating enzyme ATG10 [K17888]
* ATG14 (121493539): beclin 1-associated autophagy-related key regulator [K17889]
* ATG16L1 (121497263): autophagy-related protein 16-1 [K17890]
* ATG2A (121471906): autophagy-related protein 2 homolog A [K17906]
* ATG2B (121493696): autophagy-related protein 2 homolog B isoform X1 [K17906]
* ATG9A (121480618): autophagy-related protein 9 [K17907]
* ATG9B (121489276): autophagy-related protein 9 [K17907]
* WIPI1 (121472810): WD repeat domain phosphoinositide-interacting protein 1 isoform X1 [K17908]
* WIPI2 (121487586): WD repeat domain phosphoinositide-interacting protein 2 isoform X1 [K17908]
* 121499726: WD repeat domain phosphoinositide-interacting protein 2-like isoform X1 [K17908]
* AMBRA1 (121501658): activating molecule in BECN1-regulated autophagy protein 1 isoform X1 [K17985]
* NBR1 (121472901): next to BRCA1 gene 1 protein [K17987]
* PRKCQ (121498013): protein kinase C theta type [K18052; EC 2.7.11.13]
* MTMR4 (121472997): myotubularin-related protein 4 isoform X1 [K18082; EC 3.1.3.48, 3.1.3.64, 3.1.3.95]
* MTMR3 (121475770): myotubularin-related protein 3 isoform X1 [K18082; EC 3.1.3.48, 3.1.3.64, 3.1.3.95]
* MTMR14 (121495030): myotubularin-related protein 14 isoform X1 [K18086; EC 3.1.3.64, 3.1.3.95]
* RUBCN (121496642): run domain Beclin-1 interacting and cysteine-rich containing protein [K19330]
* ATG101 (121480328): autophagy-related protein 101 isoform X1 [K19730]
* OPTN (121497430): optineurin isoform X1 [K19946]
* VPS11 (121499738): vacuolar protein sorting-associated protein 11 [K20179]
* VPS16 (121478255): vacuolar protein sorting-associated protein 16 [K20180]
* VPS18 (121485534): vacuolar protein sorting-associated protein 18 [K20181]
* VPS33A (121475585): vacuolar protein sorting-associated protein 33A [K20182]
* VPS39 (121484802): Vam6/Vps39-like protein vacuolar protein sorting-associated protein 39 [K20183]
* VPS41 (121501817): vacuolar protein sorting-associated protein 41 [K20184]
* DEPTOR (121498481): DEP domain-containing mTOR-interacting protein [K20402]
* ATG16L2 (121476648): autophagy-related protein 16-2 [K20868]
* 121482441: transcription factor SPT20 homolog [K21245]
* 121482442: LOW QUALITY PROTEIN: transcription factor SPT20 homolog [K21245]
* 121483016: LOW QUALITY PROTEIN: transcription factor SPT20 homolog [K21245]
* SUPT20H (121497145): transcription factor SPT20 homolog isoform X1 [K21245]
* NRBF2 (121488149): nuclear receptor-binding factor 2 isoform X1 [K21246]
* TP53INP2 (121478185): tumor protein p53-inducible nuclear protein 2 [K21247]
* VMP1 (121473000): vacuole membrane protein 1 [K21248]
* UVRAG (121476576): UV radiation resistance-associated gene protein [K21249]
* TAX1BP1 (121475057): Tax1-binding protein 1 [K21347]
* CALCOCO2 (121473587): calcium-binding and coiled-coil domain-containing protein 2 [K21348]
* ULK1 (121475361): LOW QUALITY PROTEIN: serine/threonine-protein kinase ULK1 [K21357; EC 2.7.11.1]
* WDFY3 (121493553): WD repeat and FYVE domain-containing protein 3 [K22262]
* WDR45B (121473506): WD repeat-containing protein 45 [K22991]
* WDR45 (121483429): WD repeat-containing protein 45 [K22991]
* C9orf72 (121495433): guanine nucleotide exchange C9orf72 homolog isoform X1 [K23609]
* WDR41 (121489911): WD repeat-containing protein 41 [K23610]
* SMCR8 (121499622): LOW QUALITY PROTEIN: guanine nucleotide exchange protein SMCR8 [K23611]
* EPG5 (121494246): ectopic P granules protein 5 [K23883]
* GORASP2 (121471463): Golgi reassembly-stacking protein [K26797]
* GORASP1 (121478646): Golgi reassembly-stacking protein [K26797]
